Tmem98
Organism: Rattus norvegicus (translated from human by orthology)
Evidence: text mining, prediction, high-throughput screens or automatic expansion of pathway diagrams; not curated as such by hand
Identifier: Q6AYS5
Protein name: Transmembrane protein 98

Text-mined or predicted regulation:
- Transcription factors without a cited paper, each regulates transcription of Tmem98: A0A8I5ZMQ8, A6IHU9, Egr1, Hnf4a, Zfp263 [PAZAR, DoRothEA confidence D]; Foxa1 [HOCOMOCO, PAZAR, DoRothEA confidence C]